Galactose metabolism in Candidatus Melainabacteria bacterium js4906-23-3 S14 33 15 (metagenomic species pangenome msp_1745)
Subsystem of Gut microbiome atlas model msp_1745, a genome-scale metabolic model of Candidatus Melainabacteria bacterium js4906-23-3 S14 33 15 (metagenomic species pangenome msp_1745). It holds 11 reactions.
The model file names no subsystems; reactions are grouped by the subsystem or pathway that their identifiers have in BiGG, VMH, KEGG or MetaCyc, so a group may be only a fragment of its pathway.

1. UDPglucose 4-epimerase (rxn00214), EC 5.1.3.2
   UDP-glucose <=> UDP-galactose  (cytosol)

2. UDP-D-galactopyranose furanomutase (rxn00358), EC 5.4.99.9
   UDP-galactose <=> UDP-D-galacto-1,4-furanose  (cytosol)

3. Galactosylglycerol galactohydrolase (rxn00819), EC 3.2.1.22
   H2O + Galactosylglycerol => Glycerol + Galactose  (cytosol)

4. 1-alpha-D-Galactosyl-myo-inositol galactohydrolase (rxn00890), EC 3.2.1.22
   H2O + Galactinol => Galactose + L-Inositol  (cytosol)

5. Epimelibiose galactohydrolase (rxn00977), EC 3.2.1.22
   H2O + Epimelibiose => Galactose + D-Mannose  (cytosol)

6. Melibiitol galactohydrolase (rxn02093), EC 3.2.1.22
   H2O + Melibiitol => Galactose + Sorbitol  (cytosol)

7. a-galactosidase (stachyose) (rxn02596), EC 3.2.1.22
   H2O + Stachyose => Galactose + Melitose  (cytosol)

8. Raffinose galactohydrolase (rxn00818), EC 3.2.1.22
   H2O + Melitose => Sucrose + Galactose  (cytosol)

9. rxn03838, EC 3.2.1.22
   H2O + Manninotriose => Galactose + Melibiose  (cytosol)

10. alpha-D-Glucoside glucohydrolase (rxn00817), EC 3.2.1.20, 3.2.1.22
   H2O + Melibiose => D-Glucose + Galactose  (cytosol)

11. Galactitol-1-phosphate:NAD oxidoreductase (rxn03856), EC 1.1.1.251
   NAD + Galactitol 1-phosphate <=> NADH + H+ + D-Tagatose 6-phosphate  (cytosol)